Nucleocytoplasmic transport - Salvelinus fontinalis (brook trout)
KEGG pathway sfon03013
Organism: Salvelinus fontinalis (brook trout) (Eukaryotes > Animals > Fishes > other Teleostei)
Genes are placed on KEGG's reference pathway by orthology. The organism may not use every step.
Class: Genetic Information Processing > Translation

[Genes]
- 129819659: elongation factor 1-alpha, oocyte form [K03231]
- 129836072: elongation factor 1-alpha 1 [K03231]
- 129840556: sentrin-specific protease 2-like isoform X1 [K03345; EC 3.4.22.68]
- 129859708: sentrin-specific protease 2-like isoform X1 [K03345; EC 3.4.22.68]
- 129830455: SUMO-conjugating enzyme UBC9-B [K10577]
- ube2ib (129856188): SUMO-conjugating enzyme UBC9-A isoform X1 [K10577]
- 129859603: small ubiquitin-related modifier 1-like [K12160]
- 129859702: small ubiquitin-related modifier 3 [K12160]
- ddx39b (129820276): DEAD (Asp-Glu-Ala-Asp) box polypeptide 39B [K12812; EC 5.6.2.7]
- 129813864: apoptotic chromatin condensation inducer in the nucleus [K12875]
- 129824258: apoptotic chromatin condensation inducer in the nucleus [K12875]
- acin1b (129835223): apoptotic chromatin condensation inducer 1b isoform X1 [K12875]
- 129865486: apoptotic chromatin condensation inducer in the nucleus [K12875]
- 129837832: RNA-binding protein 8A [K12876]
- 129857496: RNA-binding protein 8A [K12876]
- 129810791: protein mago nashi [K12877]
- 129855497: protein mago nashi [K12877]
- 129813755: THO complex subunit 1 [K12878]
- thoc1 (129824179): THO complex subunit 1 [K12878]
- 129816544: THO complex subunit 2 [K12879]
- 129868522: THO complex subunit 2 [K12879]
- thoc3 (129827441): THO complex subunit 3 [K12880]
- 129825641: THO complex subunit 4 [K12881]
- 129833272: THO complex subunit 4 [K12881]
- 129837782: THO complex subunit 4 [K12881]
- 129839798: THO complex subunit 4 [K12881]
- 129827912: nuclear cap-binding protein subunit 1 [K12882]
- 129858144: nuclear cap-binding protein subunit 1 [K12882]
- ncbp2 (129869395): nuclear cap-binding protein subunit 2 isoform X1 [K12883]
- 129839309: eukaryotic initiation factor 4A-III isoform X1 [K13025; EC 5.6.2.7]
- 129839540: eukaryotic initiation factor 4A-III [K13025; EC 5.6.2.7]
- 129811875: pinin [K13114]
- pnn (129813080): pinin [K13114]
- snupn (129862853): snurportin-1 [K13151]
- 129826435: THO complex subunit 5 [K13174]
- 129853670: THO complex subunit 5 [K13174]
- thoc6 (129868231): THO complex subunit 6 homolog [K13175]
- thoc7 (129815120): THO complex subunit 7 homolog [K13176]
- sec13 (129815757): protein transport protein SEC13 [K14004]
- nxt2 (129858710): NTF2-related export protein 1/2 [K14285]
- phax (129818981): phosphorylated adapter RNA export protein [K14291]
- 129828976: importin subunit beta-1 [K14293]
- kpnb1 (129832938): importin subunit beta-1 [K14293]
- 129868449: nuclear pore complex protein Nup98-Nup96-like isoform X1 [K14297]
- seh1l (129830616): nucleoporin SEH1 [K14299]
- nup37 (129865012): nuclear pore complex protein Nup37 [K14302]
- nup54 (129819096): nuclear pore complex protein Nup54 [K14308]
- 129862523: nuclear pore complex protein Nup93-like isoform X1 [K14309]
- nup205 (129866816): nuclear pore complex protein Nup205 [K14310]
- nup188 (129818893): nuclear pore complex protein Nup188 [K14311]
- 129818663: nuclear pore complex protein Nup155 [K14312]
- nup210 (129830411): nuclear pore complex protein Nup210 [K14314]
- 129842329: nuclear pore complex protein Nup210 [K14314]
- ndc1 (129813661): nucleoporin NDC1 [K14315]
- nup214 (129818476): nuclear pore complex protein Nup214 [K14317]
- 129864113: nuclear pore complex protein Nup214 [K14317]
- 129827373: ran GTPase-activating protein 1-like isoform X1 [K14319]
- 129830352: aladin [K14320]
- 129820307: nucleoporin-like protein 2 [K14321]
- nup42 (129830663): nucleoporin-like protein 2 [K14321]
- 129828786: protein CASC3 [K14323]
- 129832922: protein CASC3 [K14323]
- 129833845: RNA-binding protein with serine-rich domain 1-like [K14325]
- 129810951: regulator of nonsense transcripts 1-like isoform X1 [K14326; EC 5.6.2.5, 5.6.2.3]
- 129814306: regulator of nonsense transcripts 1-like isoform X1 [K14326; EC 5.6.2.5, 5.6.2.3]
- 129823864: regulator of nonsense transcripts 1-like isoform X1 [K14326; EC 5.6.2.5, 5.6.2.3]
- 129867379: regulator of nonsense transcripts 1 isoform X1 [K14326; EC 5.6.2.5, 5.6.2.3]
- 129865302: regulator of nonsense transcripts 2-like isoform X1 [K14327]
- upf3a (129816453): regulator of nonsense transcripts 3 [K14328]
- 129821466: regulator of nonsense transcripts 3 [K14328]
- 129828017: regulator of nonsense transcripts 3 [K14328]
- upf3b (129858207): regulator of nonsense transcripts 3 [K14328]
- 129833298: importin subunit alpha-1-like [K15043]
- ddx19a (129829791): (RefSeq) ATP-dependent RNA helicase DDX19A isoform X1 [K18655; EC 5.6.2.7]
- 129851488: ATP-dependent RNA helicase DDX19B-like [K18655; EC 5.6.2.7]
- 129860662: ATP-dependent RNA helicase DDX19B-like isoform X1 [K18655; EC 5.6.2.7]
- gle1 (129826156): nucleoporin GLE1 [K18723]
- 129818151: transportin-1 [K18752]
- tnpo1 (129863699): transportin-1 [K18752]
- ipo5 (129859904): importin-5 [K20222]
- 129851395: importin-9 [K20224]
- 129820747: importin subunit alpha-4-like [K23583]
- 129859832: importin subunit alpha-4-like isoform X1 [K23583]
- ahctf1 (129811514): protein ELYS [K25129]
- 129812651: protein ELYS [K25129]
- ipo11 (129853854): importin-11 [K25201]
- 129816880: exportin-4 [K25203]
- xpo4 (129820975): exportin-4 [K25203]
- xpo6 (129822910): exportin-6 [K25204]
